One subsystem of Chlorella Ohadii GEM (fayazsoleymani/c_ohadii_GEM), a genome-scale metabolic model of Chlorella ohadii: 4 reactions and 12 genes.
The model file names no subsystems; reactions are grouped by the subsystem or pathway that their identifiers have in BiGG, VMH, KEGG or MetaCyc, so a group may be only a fragment of its pathway.

1. glycerol-3-phosphate O-acyltransferase;acyl-CoA:sn-glycerol-3-phosphate 1-O-acyltransferase;glycerol-3-phosphate-O-acyltransferase;glycerol 3-phosphate acyltransferase, EC 2.3.1.15
   sn-glycerol 3-phosphate + ACYL-COA -> ACYL-SN-GLYCEROL-3P + CoA  (endoplasmicReticulum)
   Genes: KAI7837992.1 or KAI7841453.1

2. lysophosphatidate acyltransferase;1-acyl-sn-glycerol-3-phosphate acyltransferase epsilon;1-acyl-sn-glycerol-3-phosphate acyltransferase gamma;acyl-CoA:1-acyl-sn-glycerol-3-phosphate 2-O-acyltransferase;1-acyl-sn-glycerol-3-phosphate acyltransferase beta;1-acyl-sn-glycerol-3-phosphate acyl transferase;1-acyl-sn-glycerol-3-phosphate acyltransferase delta;1-acyl-sn-glycero-3-phosphate acyltransferase, EC 2.3.1.51
   ACYL-SN-GLYCEROL-3P + ACYL-COA -> L-PHOSPHATIDATE + CoA  (endoplasmicReticulum)
   Genes: (KAI7837279.1 and KAI7838407.1) or KAI7838584.1 or KAI7844766.1 or KAI7838626.1

3. phosphatidate cytidylyltransferase;CTP:phosphatidate cytidyltransferase;CDP-diacylglycerol synthase, EC 2.7.7.41
   CTP [endoplasmicReticulum] + L-PHOSPHATIDATE [endoplasmicReticulum] + H+ [endoplasmicReticulum] -> pmet_CDPDIGLYSYN-RXN [0]
   Genes: KAI7843445.1 or KAI7835882.1 or KAI7838586.1

4. glycerol-3-phosphate dehydrogenase_mitochondrion, EC 1.1.1.94
   H+ + NADH-P-OR-NOP + glycerone phosphate -> NAD-P-OR-NOP + sn-glycerol 3-phosphate  (mitochondrion)
   Genes: KAI7838019.1 or KAI7837256.1

Subsystem: CDP-diacylglycerol biosynthesis I